MapMan bin: Vesicle trafficking > Golgi-ER retrograde trafficking > Coat protein I (COPI) coatomer machinery > coat protein complex > subunit alpha
Species: Vaccinium macrocarpon
Database: MapMan bin assignment (PLAZA 5.0)
Identifier: 22.2.1.1.1
Parent bin: Vesicle trafficking > Golgi-ER retrograde trafficking > Coat protein I (COPI) coatomer machinery > coat protein complex

Genes assigned to this bin (2):
- vmacro02068
- vmacro17445
